Organism: Phocaeicola sartorii. Proteins placed by automatic annotation (unreviewed entries).

Sub-pathway: alpha-ribazole from 5,6-dimethylbenzimidazole
Step 1 of 2: nicotinate-nucleotide--dimethylbenzimidazole phosphoribosyltransferase (EC 2.4.2.21). Genes: C802_02250 (R9I829)
  5,6-dimethylbenzimidazole + nicotinate beta-D-ribonucleotide = alpha-ribazole 5'-phosphate + nicotinate + H(+) [RHEA:11196]

Pathway: alpha-ribazole biosynthesis (nucleoside biosynthesis) in Phocaeicola sartorii.
